Organism: Micromonas commoda
Source: MapMan bin assignment (PLAZA 5.0)

Maltose transporter (1):
MCO10G093

MapMan bin: Carbohydrate metabolism > starch metabolism > degradation > sugar translocation
Identifier: 3.2.3.4
Parent bin: Carbohydrate metabolism > starch metabolism > degradation
Child terms with annotated genes: Carbohydrate metabolism > starch metabolism > degradation > sugar translocation > maltose transporter (MEX) (1)
